EMBL GEMs Actinoalloteichus cyanogriseus NRRL B 2194: Citric Acid Cycle
Organism: Actinoalloteichus cyanogriseus NRRL B 2194
11 reactions and 17 genes.
The model file names no subsystems; reactions are grouped by the subsystem or pathway that their identifiers have in BiGG, VMH, KEGG or MetaCyc, so a group may be only a fragment of its pathway.

1. Oxoglutarate dehydrogenase (dihydrolipoamide S-succinyltransferase) (AKGDb), EC 2.3.1.61
   CoA + S Succinyldihydrolipoamide → Succinyl-CoA + Dihydrolipoamide  (cytosol)
   Genes: WP_026418197.1

2. Succinyl-CoA synthetase (ADP-forming) (SUCOAS), EC 6.2.1.5
   ATP + CoA + Succinate ⇌ ADP + Phosphate + Succinyl-CoA  (cytosol)
   Genes: WP_026419454.1 and WP_030104420.1

3. Fumarate reductase (FRD2)
   Fumarate + Menaquinol 8 → Menaquinone 8 + Succinate  (cytosol)
   Genes: WP_016698112.1 and WP_026419406.1 and WP_026419407.1 and WP_026419408.1

4. Fumarate reductase (FRD3), EC 1.3.99.1
   2-Demethylmenaquinol 8 + Fumarate → 2-Demethylmenaquinone 8 + Succinate  (cytosol)
   Genes: WP_016698112.1 and WP_026419406.1 and WP_026419407.1 and WP_026419408.1

5. Fumarase (FUM), EC 4.2.1.2
   Fumarate + H2O ⇌ L-Malate  (cytosol)
   Genes: WP_026417347.1

6. Malate dehydrogenase (MDH), EC 1.1.1.37
   L-Malate + NAD+ ⇌ H+ + NADH + Oxaloacetate  (cytosol)
   Genes: WP_026419431.1 or WP_081893677.1

7. Citrate synthase (CS), EC 2.3.3.3
   Acetyl-CoA + H2O + Oxaloacetate → Citrate + CoA + H+  (cytosol)
   Genes: WP_030104305.1 or WP_030107418.1 or WP_030107419.1 or WP_051314326.1

8. Aconitase (ACONT), EC 4.2.1.3
   Citrate ⇌ Isocitrate  (cytosol)
   Genes: WP_030106003.1

9. Isocitrate dehydrogenase (NADP) (ICDHyr), EC 1.1.1.42
   Isocitrate + NADP+ ⇌ 2-Oxoglutarate + CO2 + NADPH  (cytosol)
   Genes: WP_026419427.1

10. 2 oxoglutarate decarboxylase (OXGDC), EC 4.1.1.71
   2-Oxoglutarate + H+ → CO2 + Succinic semialdehyde  (cytosol)
   Genes: WP_081895381.1

11. Succinate dehydrogenase (SUCD1), EC 1.3.5.1
   FADH2 + Fumarate → FAD + Succinate  (cytosol)
   Genes: WP_016698112.1 and WP_026419406.1 and WP_026419407.1 and WP_026419408.1

Genes: WP_030106003.1, WP_026418197.1, WP_030104305.1, WP_030107418.1, WP_030107419.1, WP_051314326.1, WP_016698112.1, WP_026419406.1, WP_026419407.1, WP_026419408.1, WP_026417347.1, WP_026419427.1, WP_026419431.1, WP_081893677.1, WP_081895381.1, WP_026419454.1, WP_030104420.1